A KEGG organism pathway
Organism: Passer montanus (Eurasian tree sparrow) (Eukaryotes > Animals > Birds > Passeriformes)
The steps and any description are KEGG's general ones. This genome's genes are matched to them by orthology.

## Interactions and regulation (reference wiring, genes placed by orthology)
* PEX1 is linked to PEX6 (relation type not given).
* PEX6 is linked to PEX26 (relation type not given).
* PEX7 is linked to PEX5L/PEX5 (relation type not given).
* PEX5L/PEX5 is linked to PEX14 (relation type not given).
* PEX13 is linked to PEX14 (relation type not given).

## Genes
* PEX3 (120501140): peroxisomal biogenesis factor 3 [K13336]
* PEX19 (120504820): peroxisomal biogenesis factor 19 [K13337]
* ABCD3 (120510874): ATP-binding cassette sub-family [K05677; EC 7.6.2.4]
* member: 2 [K05676, K05677; EC 7.6.2.4, 7.6.2.4]
* (ALD),: member 2 [EC:7.6.2.4]
* PEX1 (120500805): peroxisome biogenesis factor 1 isoform X1 [K13338; EC 3.6.4.-]
* PEX6 (120500926): peroxisome biogenesis factor 6 [K13339; EC 3.6.4.-]
* PEX26 (120501663): peroxisome assembly protein 26 [K13340]
* PEX7 (120501272): peroxisomal biogenesis factor 7 [K13341]
* PEX5L (120504207): PEX5-related protein isoform X1 [K13342]
* PEX5 (120506471): peroxisomal biogenesis factor 5 isoform X1 [K13342]
* PEX14 (120510998): peroxisomal membrane protein PEX14 [K13343]
* PEX13 (120505905): peroxisome biogenesis factor 13 [K13344]
* PEX12 (120507877): peroxisome assembly protein 12 [K13345]
* PEX10 (120511053): peroxisome biogenesis factor 10 [K13346; EC 2.3.2.27]
* PEX2 (120499250): peroxisome biogenesis factor 2 [K06664; EC 2.3.2.27, 2.3.2.36]
* MPV17L2 (120499049): mpv17-like protein 2 isoform X1 [K13348]
* MPV17 (120502874): protein Mpv17 isoform X1 [K13348]
* MPV17L (120513168): mpv17-like protein isoform X1 [K13349]
* PXMP4 (120511295): peroxisomal membrane protein 4 [K13350]
* PEX11A (120508973): peroxisomal membrane protein 11A [K13351]
* PEX11B (120509944): peroxisomal membrane protein 11B isoform X1 [K13352]
* PEX11G (120498078): peroxisomal membrane protein 11C isoform X1 [K13353]
* SLC25A17 (120510081): peroxisomal membrane protein PMP34 [K13354]
* HACL1 (120502665): 2-hydroxyacyl-CoA lyase 1 [K12261; EC 4.1.2.63]
* AMACR (120502448): alpha-methylacyl-CoA racemase [K01796; EC 5.1.99.4]
* PHYH (120512502): phytanoyl-CoA dioxygenase, peroxisomal [K00477; EC 1.14.11.18]
* ACOX1 (120505597): peroxisomal acyl-coenzyme [K00232; EC 1.3.3.6]
* ACOX3 (120511600): peroxisomal acyl-coenzyme [K00232; EC 1.3.3.6]
* ACOX2 (120514182): peroxisomal acyl-coenzyme [K10214; EC 1.17.99.3]
* HSD17B4 (120512524): peroxisomal multifunctional enzyme type 2 isoform X1 [K12405; EC 1.1.1.-, 4.2.1.107, 4.2.1.119]
* SCP2 (120503249): sterol carrier protein 2 [K08764; EC 2.3.1.176]
* 120499625: acyl-coenzyme [K00659; EC 2.3.1.65, 3.1.2.27, 3.1.2.2]
* EHHADH (120496450): peroxisomal bifunctional enzyme [K07514; EC 4.2.1.17, 1.1.1.35, 5.3.3.8]
* ACAA1 (120510570): 3-ketoacyl-CoA thiolase, peroxisomal [K07513; EC 2.3.1.16]
* DECR2 (120512925): peroxisomal 2,4-dienoyl-CoA reductase [(3E)-enoyl-CoA-producing] isoform X1 [K13237; EC 1.3.1.124]
* 120507545: delta(3,5)-Delta(2,4)-dienoyl-CoA isomerase, mitochondrial-like [K12663; EC 5.3.3.21]
* ABCD2 (120498146): ATP-binding cassette sub-family [K05676; EC 7.6.2.4]
* ABCD4 (120500321): lysosomal cobalamin transporter ABCD4 isoform X1 [K05678; EC 7.6.2.8]
* 120505330: very long-chain acyl-CoA synthetase-like [K08746; EC 6.2.1.-, 6.2.1.3]
* ACSL1 (120497978): long-chain-fatty-acid--CoA ligase 1 [K01897; EC 6.2.1.3]
* ACSL6 (120498505): long-chain-fatty-acid--CoA ligase 6 isoform X1 [K01897; EC 6.2.1.3]
* ACSL5 (120502194): long-chain-fatty-acid--CoA ligase 5 [K01897; EC 6.2.1.3]
* ACSL4 (120506152): long-chain-fatty-acid--CoA ligase 4 isoform X1 [K01897; EC 6.2.1.3]
* ACSL3 (120508602): long-chain-fatty-acid--CoA ligase 3 isoform X1 [K01897; EC 6.2.1.3]
* PECR (120505064): peroxisomal trans-2-enoyl-CoA reductase [K07753; EC 1.3.1.38]
* ECI2 (120503543): enoyl-CoA delta isomerase 2 isoform X1 [K13239; EC 5.3.3.8]
* NUDT7 (120497212): peroxisomal coenzyme [K17879; EC 3.6.1.77]
* NUDT13 (120501066): NAD(P)H pyrophosphatase NUDT13, mitochondrial [K03426; EC 3.6.1.22]
* NUDT19 (120496256): nucleoside diphosphate-linked moiety X motif 19 [K13355; EC 3.6.1.77]
* ACOT8 (120497811): acyl-coenzyme [K11992; EC 3.1.2.27]
* CRAT (120507401): carnitine O-acetyltransferase isoform X1 [K00624; EC 2.3.1.7]
* CROT (120503848): peroxisomal carnitine O-octanoyltransferase [K05940; EC 2.3.1.137]
* MLYCD (120508058): malonyl-CoA decarboxylase, mitochondrial [K01578; EC 4.1.1.9]
* GNPAT (120501164): dihydroxyacetone phosphate acyltransferase isoform X1 [K00649; EC 2.3.1.42]
* AGPS (120498792): alkyldihydroxyacetonephosphate synthase, peroxisomal [K00803; EC 2.5.1.26]
* 120507784: fatty acyl-CoA reductase 1-like [K13356; EC 1.2.1.84]
* FAR1 (120509856): fatty acyl-CoA reductase 1 [K13356; EC 1.2.1.84]
* MVK (120509735): mevalonate kinase isoform X1 [K00869; EC 2.7.1.36]
* PMVK (120498909): phosphomevalonate kinase [K13273; EC 2.7.4.2]
* AGXT (120511209): serine--pyruvate aminotransferase [K00830; EC 2.6.1.44, 2.6.1.45, 2.6.1.51]
* DAO (120509777): D-amino-acid oxidase [K00273; EC 1.4.3.3]
* DDO (120509877): D-aspartate oxidase [K00272; EC 1.4.3.1]
* IDH1 (120500461): isocitrate dehydrogenase [NADP] cytoplasmic [K00031; EC 1.1.1.42]
* IDH2 (120508889): isocitrate dehydrogenase [NADP], mitochondrial isoform X1 [K00031; EC 1.1.1.42]
* PAOX (120499686): peroxisomal N(1)-acetyl-spermine/spermidine oxidase [K00308; EC 1.5.3.13]
* PIPOX (120507654): peroxisomal sarcosine oxidase [K00306; EC 1.5.3.1, 1.5.3.7]
* HMGCLL1 (120512198): 3-hydroxymethyl-3-methylglutaryl-CoA lyase, cytoplasmic isoform X1 [K01640; EC 4.1.3.4]
* HMGCL (120513925): hydroxymethylglutaryl-CoA lyase, mitochondrial isoform X1 [K01640; EC 4.1.3.4]
* HAO1 (120505924): hydroxyacid oxidase 1 [K11517; EC 1.1.3.15]
* HAO2 (120506514): hydroxyacid oxidase 2 isoform X1 [K11517; EC 1.1.3.15]
* CAT (120499597): catalase [K03781; EC 1.11.1.6]
* SOD1 (120496482): superoxide dismutase [Cu-Zn] [K04565; EC 1.15.1.1]
* SOD2 (120501227): superoxide dismutase [Mn], mitochondrial [K04564; EC 1.15.1.1]
* NOS2 (120507736): nitric oxide synthase, inducible [K13241; EC 1.14.13.39]
* PRDX1 (120503264): peroxiredoxin-1 [K13279; EC 1.11.1.24]
* GSTK1 (120506369): glutathione S-transferase kappa 1 isoform X1 [K13299; EC 2.5.1.18]
* XDH (120505896): xanthine dehydrogenase/oxidase isoform X1 [K00106; EC 1.17.1.4, 1.17.3.2]

The pathway described above: Peroxisome - Passer montanus (Eurasian tree sparrow)
KEGG pathway pmoa04146
Class: Cellular Processes > Transport and catabolism

Peroxisomes are essential organelles that play a key role in redox signalling and lipid homeostasis. They contribute to many crucial metabolic processes such as fatty acid oxidation, biosynthesis of ether lipids and free radical detoxification. The biogenesis of peroxisomes starts with the early peroxins PEX3, PEX16 and PEX19 and proceeds via several steps. The import of membrane proteins into peroxisomes needs PEX19 for recognition, targeting and insertion via docking at PEX3. Matrix proteins in the cytosol are recognized by peroxisomal targeting signals (PTS) and transported to the docking complex at the peroxisomal membrane. Peroxisomes' deficiencies lead to severe and often fatal inherited peroxisomal disorders (PD). PDs are usually classified in two groups. The first group is disorders of peroxisome biogenesis which include Zellweger syndrome, and the second group is single peroxisomal enzyme deficiencies.
